Organism: Winogradskyella jejuensis. Proteins placed by automatic annotation (unreviewed entries).

Sub-pathway: 1-deoxy-D-xylulose 5-phosphate from D-glyceraldehyde 3-phosphate and pyruvate
Step 1 of 1: 1-deoxy-D-xylulose-5-phosphate synthase (EC 2.2.1.7). Genes: dxs (SAMN05444148_1263, A0A1M5NPF4)
  D-glyceraldehyde 3-phosphate + pyruvate + H(+) = 1-deoxy-D-xylulose 5-phosphate + CO2 [RHEA:12605]

Pathway: 1-deoxy-D-xylulose 5-phosphate biosynthesis (metabolic intermediate biosynthesis) in Winogradskyella jejuensis.
